# RNA polymerase - Cariama cristata (Red-legged seriema)
KEGG pathway ccri03020
Organism: Cariama cristata (Red-legged seriema) (Eukaryotes > Animals > Birds > Cariamiformes)
The steps and any description are KEGG's general ones. This genome's genes are matched to them by orthology.
Class: Genetic Information Processing > Transcription

Genes:
* POLR2B (104164588): DNA-directed RNA polymerase II subunit RPB2 [K03010; EC 2.7.7.6]
* POLR2C (104166350): DNA-directed RNA polymerase II subunit RPB3 [K03011]
* POLR2J (104161653): DNA-directed RNA polymerase II subunit RPB11-a [K03008]
* POLR2D (104156691): DNA-directed RNA polymerase II subunit RPB4 [K03012]
* POLR2I (104164309): DNA-directed RNA polymerase II subunit RPB9 [K03017]
* POLR2M (104164253): protein GRINL1A [K21987]
* POLR3B (104160143): DNA-directed RNA polymerase III subunit RPC2 [K03021; EC 2.7.7.6]
* POLR3A (104167872): DNA-directed RNA polymerase III subunit RPC1 [K03018; EC 2.7.7.6]
* 104163351: DNA-directed RNA polymerases I and III subunit RPAC2-like [K03020]
* POLR1C (104168649): DNA-directed RNA polymerases I and III subunit RPAC1 [K03027]
* POLR3C (104167037): DNA-directed RNA polymerase III subunit RPC3 [K03023]
* POLR3E (104161241): DNA-directed RNA polymerase III subunit RPC5 isoform X1 [K14721]
* POLR3F (104158143): DNA-directed RNA polymerase III subunit RPC6 [K03025]
* POLR3G (104158935): LOW QUALITY PROTEIN: DNA-directed RNA polymerase III subunit RPC7 [K03024]
* POLR3H (104156319): DNA-directed RNA polymerase III subunit RPC8 isoform X1 [K03022]
* CRCP (104160919): DNA-directed RNA polymerase III subunit RPC9 [K25304]
* POLR1B (104154653): DNA-directed RNA polymerase I subunit RPA2 [K03002; EC 2.7.7.6]
* POLR1A (104167824): DNA-directed RNA polymerase I subunit RPA1 [K02999; EC 2.7.7.6]
* POLR1F (104162027): DNA-directed RNA polymerase I subunit RPA43 [K03004]
* POLR1E (104157100): DNA-directed RNA polymerase I subunit RPA49 [K03005]
* POLR2E (104169126): DNA-directed RNA polymerases I, II, and III subunit RPABC1 [K03013]
* POLR2F (104162572): DNA-directed RNA polymerases I, II, and III subunit RPABC2 [K03014]
* POLR2H (104169515): DNA-directed RNA polymerases I, II, and III subunit RPABC3 isoform X1 [K03016]
* POLR2K (104156503): DNA-directed RNA polymerases I, II, and III subunit RPABC4 [K03009]
